EMBL GEMs Marinobacter antarcticus CGMCC 1 10835: genome-scale metabolic model of Marinobacter antarcticus CGMCC 1 10835
Built automatically with CarveMe from the RefSeq genome (Machado et al. 2018, PMID 30192979).

The model has 1561 reactions, 1110 metabolites and 868 genes. Metabolites by compartment: cytosol 804, periplasm 189, extracellular space 117.
The model file names no subsystems; reactions are grouped by the subsystem or pathway that their identifiers have in BiGG, VMH, KEGG or MetaCyc, so a group may be only a fragment of its pathway.

Subsystems (reactions, genes):
- Glycerophospholipid metabolism: 162, 22
- Cofactor and Prosthetic Group Biosynthesis: 130, 130
- Exchange and demand reactions: 119, 0
- Cell Envelope Biosynthesis: 118, 43
- Transport, Inner Membrane: 117, 69
- Nucleotide Salvage Pathway: 85, 56
- Alternate Carbon Metabolism: 75, 61
- Transport, Outer Membrane Porin: 61, 3
- Transport: 53, 65
- Membrane Lipid Metabolism: 43, 34
- Arginine and proline metabolism: 36, 35
- Inorganic Ion Transport and Metabolism: 31, 26
- Oxidative Phosphorylation: 28, 52
- Murein Recycling: 26, 17
- PHAs Metabolism: 24, 2
- Valine, leucine, and isoleucine metabolism: 21, 19
- Transport, Outer Membrane: 21, 7
- Transport, extracellular: 21, 24
- Purine and Pyrimidine Biosynthesis: 21, 20
- Tyrosine, Tryptophan, and Phenylalanine Metabolism: 20, 25
- Glycolysis / Gluconeogenesis: 17, 22
- Lysine metabolism: 16, 7
- Reactions with no subsystem: 16, 10
- Lipopolysaccharide Biosynthesis / Recycling: 15, 14
- Methionine Metabolism: 14, 14
- Pyruvate metabolism: 12, 13
- Citric Acid Cycle: 12, 17
- Cysteine Metabolism: 12, 13
- Pentose phosphate pathway: 12, 11
- Threonine and Lysine Metabolism: 11, 16
- Murein Biosynthesis: 11, 8
- Histidine metabolism: 10, 12
- Folate Metabolism: 10, 7
- Alanine and Aspartate Metabolism: 9, 10
- Glycine and Serine Metabolism: 8, 9
- 4 hydroxyphenylacetate catabolism: 7, 7
- Anaplerotic Reactions: 7, 8
- Tyrosine metabolism: 6, 7
- Amino acids and related molecules: 6, 3
- Lipids: 5, 1
- Vitamins and Cofactor Biosynthesis: 5, 3
- Nitrogen metabolism: 5, 4
- Glutamate metabolism: 5, 9
- NAD Metabolism: 5, 4
- Methylglyoxal Metabolism: 4, 6
- Aromatic Compound degradation: 4, 1
- Valine, leucine and isoleucine degradation: 4, 2
- Carbohydrates and related molecules: 4, 3
- Fatty Acid Degradation: 3, 6
- Riboflavin metabolism: 3, 4
- TCA cycle: 3, 4
- Sulfur metabolism: 3, 3
- Nucleotides: 3, 3
- Folate biosynthesis: 3, 3
- Fatty acid activation: 3, 5
- Galactose metabolism: 3, 0
- Glyoxylate Metabolism: 3, 2
- Glycine, serine, alanine, and threonine metabolism: 3, 3
- Propanoate metabolism: 2, 3
- Nucleotides and nucleic acids: 2, 0
- Glycine, serine and threonine metabolism: 2, 1
- Other Amino Acid Metabolism: 2, 3
- Nucleotide Metabolism: 2, 2
- Purine metabolism: 2, 0
- Pyrimidine metabolism: 2, 2
- Wood Ljungadhl Pathway: 2, 2
- Phosphate and sulfur: 2, 2
- Energy Metabolism: 2, 1
- Central Metabolism: 2, 5
- Glutathione metabolism: 2, 4
- Mannitol Metabolism: 2, 1
- Redox Metabolism: 2, 1
- Biomass and maintenance functions: 2, 3
- Amino Acid Metabolism: 2, 2
- Gluconeogenesis: 2, 2
- Respiration: 2, 2
- Benzoate degradation: 1, 3
- Aminosugars metabolism: 1, 0
- Coenzymes and prosthetic groups: 1, 0
- IMP Biosynthesis: 1, 2
- Glycerolipid metabolism: 1, 1
- Cellulose Metabolism: 1, 1
- Other function: 1, 1
- Phenylacetyl-CoA pathway: 1, 5
- Fructose and mannose metabolism: 1, 0
- Methane metabolism: 1, 2
- Membrane bioenergetics: 1, 1
- Membrane Metabolism: 1, 0
- Glyoxylate and dicarboxylate metabolism: 1, 3
- Butanoate metabolism: 1, 1
- Terpenoid backbone biosynthesis: 1, 1
- Putative Transporters: 1, 0
- Channel-type facilitator: 1, 4
- Starch and sucrose metabolism: 1, 1
- Polyprenyl Metabolism: 1, 1
- Inositol phosphate metabolism: 1, 0
- Other: 1, 0
- Phenylalanine metabolism: 1, 5
- Glycogen and sucrose metabolism: 1, 1
- Oxidoreduction of electron transfer metabolites: 1, 1
- SUCC transport: 1, 1
- Cofactor and Prosthetic Group Metabolism: 1, 5
- Thiamine metabolism: 1, 0
- Tryptophan metabolism: 1, 1
- Aminosugar metabolism: 1, 1
- UREA CYCLE: 1, 7
- Transport, ABC system: 1, 5

Biomass reaction Biomass reaction: 0.000215957 10-Formyltetrahydrofolate + 0.497466 L-Alanine + 0.000215957 S-Adenosyl-L-methionine + 0.286451 L-Arginine + 0.233442 L-Asparagine + 0.233442 L-Aspartate + 52.4155 ATP + 0.00504062 Calcium + 0.00504062 Chloride + 0.000557809 Coenzyme A + 9.68419e-05 Co2+ + 0.129292 CTP + 0.000686609 Cu2+ + 0.0886878 L-Cysteine + 0.0253397 DATP + 0.0261638 DCTP + 0.0261638 DGTP + 0.0253397 DTTP + 0.000215957 Flavin adenine dinucleotide oxidized + 0.00650293 Fe2+ + 0.00756142 Fe3+ + 0.254849 L-Glutamine + 0.254849 L-Glutamate + 0.59329 Glycine + 0.208303 GTP + 47.0666 H2O + 0.0917461 L-Histidine + 0.281354 L-Isoleucine + 0.189029 Potassium + 0.436303 L-Leucine + 0.332324 L-Lysine + 0.148832 L-Methionine + 0.00840103 Magnesium + 0.000215957 5,10-Methylenetetrahydrofolate + 0.000669178 Mn2+ + 9.68419e-05 Menaquinol 8 + 0.00177318 Nicotinamide adenine dinucleotide + 0.000432883 Nicotinamide adenine dinucleotide phosphate + 0.179414 L-Phenylalanine + 0.214074 L-Proline + 0.000215957 Pyridoxal 5'-phosphate + 0.000215957 Riboflavin + 0.208977 L-Serine + 0.004201 Sulfate + 0.000215957 5,6,7,8-Tetrahydrofolate + 0.000215957 Thiamine diphosphate + 0.245675 L-Threonine + 0.0550478 L-Tryptophan + 0.133541 L-Tyrosine + 0.0968419 Undecaprenyl-diphospho-N-acetylmuramoyl-(N-acetylglucosamine)-L-ala-D-glu-meso-2,6-diaminopimeloyl-D-ala-D-ala + 0.139553 UTP + 0.409798 L-Valine + 0.000330231 Zinc => 52.2462 ADP + 52.2462 H+ + 52.242 Phosphate + 0.749462 Diphosphate